Pathway: Base excision repair - Fusarium vanettenii
KEGG pathway nhe03410
Organism: Fusarium vanettenii (Eukaryotes > Fungi > Ascomycetes > Sordariomycetes)
The steps and any description are KEGG's general ones. This genome's genes are matched to them by orthology.
Class: Genetic Information Processing > Replication and repair

## Genes
NECHADRAFT_5326: hypothetical protein [K03660; EC 3.2.2.-, 4.2.99.18]
NECHADRAFT_41785: hypothetical protein [K10773; EC 3.2.2.-, 4.2.99.18]
NECHADRAFT_7068: hypothetical protein [K03648; EC 3.2.2.27]
NECHADRAFT_93757: hypothetical protein [K03575; EC 3.2.2.31]
NECHADRAFT_34922: hypothetical protein [K10801; EC 3.2.2.-]
NECHADRAFT_75270: hypothetical protein [K20813; EC 3.2.2.29]
NECHADRAFT_74423: hypothetical protein [K10771; EC 3.1.11.2]
NECHADRAFT_90529: hypothetical protein [K08073; EC 3.1.3.32, 2.7.1.78]
NECHADRAFT_49036: hypothetical protein [K10798; EC 2.4.2.-]
NECHADRAFT_34348: hypothetical protein [K07759; EC 3.2.1.143]
NECHADRAFT_49288: hypothetical protein [K10863; EC 3.6.1.70, 3.6.1.71, 3.6.1.72]
NECHADRAFT_105050: hypothetical protein [K02332; EC 2.7.7.7]
NECHADRAFT_105287: hypothetical protein [K02327; EC 2.7.7.7]
NECHADRAFT_48719: hypothetical protein [K02328]
NECHADRAFT_43900: hypothetical protein [K03504]
NECHADRAFT_78869: hypothetical protein [K03505]
NECHADRAFT_20015: hypothetical protein [K02324; EC 2.7.7.7]
NECHADRAFT_93537: hypothetical protein [K02325; EC 2.7.7.7]
NECHADRAFT_74702: hypothetical protein [K04802]
NECHADRAFT_30719: hypothetical protein [K10754]
NECHADRAFT_65471: hypothetical protein [K10755]
NECHADRAFT_84742: hypothetical protein [K10755]
NECHADRAFT_59977: hypothetical protein [K10756]
NECHADRAFT_90220: hypothetical protein [K10756]
NECHADRAFT_40444: hypothetical protein [K04799; EC 3.1.-.-]
NECHADRAFT_95596: hypothetical protein [K10747; EC 6.5.1.1, 6.5.1.6, 6.5.1.7]
NECHADRAFT_77625: hypothetical protein [K10563; EC 3.2.2.23, 4.2.99.18]
NECHADRAFT_80541: hypothetical protein [K01247; EC 3.2.2.21]
